# Coenzyme metabolism > tetrapyrrole biosynthesis > uroporphyrinogen III formation > porphobilinogen deaminase

Organism: Manihot esculenta
Source: MapMan bin assignment (MapMan store resource 540)

Genes assigned to this bin (1):
- LOC110627009 (porphobilinogen deaminase, chloroplastic)

Identifier: 7.12.2.2
Parent bin: Coenzyme metabolism > tetrapyrrole biosynthesis > uroporphyrinogen III formation
